Thiamine metabolism in Clostridiales incertae sedis nov ERR2221283
Subsystem of AGORA2 Clostridiales incertae sedis nov ERR2221283, a genome-scale metabolic model of Clostridiales incertae sedis nov ERR2221283, version 2.01. It holds 7 reactions and 5 genes.

reaction | equation | compartment | EC | gene rule | PMID
4-amino-2-methyl-5-phosphomethylpyrimidine synthetase | 5-amino-1-(5-phospho-D-ribosyl)imidazole + H2O + NAD+ -> 4-Amino-2-methyl-5-phosphomethylpyrimidine + 2 Formate + 3 H+ + NADH | cytosol | - | Clostridiales_incertae_sedis_nov_ERR2221283.RAST.CDS.652 | -
phosphomethylpyrimidine kinase | 4-Amino-2-methyl-5-phosphomethylpyrimidine + ATP -> 2-Methyl-4-amino-5-hydroxymethylpyrimidine diphosphate + ADP | cytosol | 2.7.4.7 | Clostridiales_incertae_sedis_nov_ERR2221283.RAST.CDS.649 | -
thiamine-phosphate diphosphorylase | 2-Methyl-4-amino-5-hydroxymethylpyrimidine diphosphate + 4-Methyl-5-(2-phosphoethyl)-thiazole + H+ -> Diphosphate + Thiamin monophosphate | cytosol | 2.5.1.3 | Clostridiales_incertae_sedis_nov_ERR2221283.RAST.CDS.650 | -
4-amino-2-methyl-5-phosphomethylpyrimidine synthetase | 5-amino-1-(5-phospho-D-ribosyl)imidazole + S-Adenosyl-L-methionine -> 4-Amino-2-methyl-5-phosphomethylpyrimidine + carbon monoxide + 5-Deoxyadenosine + Formate + 2 H+ + L-methionine | cytosol | - | Clostridiales_incertae_sedis_nov_ERR2221283.RAST.CDS.652 | -
hydroxyethylthiazole kinase | 4-Methyl-5-(2-hydroxyethyl)-thiazole + ATP -> 4-Methyl-5-(2-phosphoethyl)-thiazole + ADP + H+ | cytosol | 2.7.1.50 | Clostridiales_incertae_sedis_nov_ERR2221283.RAST.CDS.651 | -
hydroxymethylpyrimidine kinase (ATP) | 4-Amino-5-hydroxymethyl-2-methylpyrimidine + ATP -> 4-Amino-2-methyl-5-phosphomethylpyrimidine + ADP + H+ | cytosol | 2.7.1.49 | Clostridiales_incertae_sedis_nov_ERR2221283.RAST.CDS.649 | -
Thiamin Pyrophosphokinase (Ec 2.7.6.2) | ATP + Thiamin -> AMP + H+ + Thiamine diphosphate | cytosol | 2.7.6.2 | Clostridiales_incertae_sedis_nov_ERR2221283.RAST.CDS.3388 | -

Genes: Clostridiales_incertae_sedis_nov_ERR2221283.RAST.CDS.652, Clostridiales_incertae_sedis_nov_ERR2221283.RAST.CDS.651, Clostridiales_incertae_sedis_nov_ERR2221283.RAST.CDS.649, Clostridiales_incertae_sedis_nov_ERR2221283.RAST.CDS.3388, Clostridiales_incertae_sedis_nov_ERR2221283.RAST.CDS.650